Peptidoglycan biosynthesis in Croceibacterium soli

Class: Cell wall biogenesis. Proteins placed by automatic annotation (unreviewed entries).

Member: D-alanine--D-alanine ligase (EC 6.3.2.4). Genes: ddl (GRI75_08465, A0A6I4UVX5)
  2 D-alanine + ATP = D-alanyl-D-alanine + ADP + phosphate + H(+) [RHEA:11224]
Member: UDP-N-acetylmuramate dehydrogenase (EC 1.3.1.98). Genes: murB (GRI75_08470, A0A6I4UV22)
  UDP-N-acetyl-alpha-D-muramate + NADP(+) = UDP-N-acetyl-3-O-(1-carboxyvinyl)-alpha-D-glucosamine + NADPH + H(+) [RHEA:12248]
Member: glutamate racemase (EC 5.1.1.3). Genes: murI (GRI75_06625, A0A6I4UU40)
  L-glutamate = D-glutamate [RHEA:12813]
Member: UDP-N-acetylmuramoyl-L-alanine--D-glutamate ligase (EC 6.3.2.9). Genes: murD (GRI75_08490, A0A6I4USQ7)
  UDP-N-acetyl-alpha-D-muramoyl-L-alanine + D-glutamate + ATP = UDP-N-acetyl-alpha-D-muramoyl-L-alanyl-D-glutamate + ADP + phosphate + H(+) [RHEA:16429]
Member: UDP-N-acetylmuramate--L-alanine ligase (EC 6.3.2.8). Genes: murC (GRI75_08475, A0A6I4UXG8)
  UDP-N-acetyl-alpha-D-muramate + L-alanine + ATP = UDP-N-acetyl-alpha-D-muramoyl-L-alanine + ADP + phosphate + H(+) [RHEA:23372]
Member: UDP-N-acetylmuramoyl-L-alanyl-D-glutamate--2,6-diaminopimelate ligase (EC 6.3.2.13). Genes: murE (GRI75_08505, A0A6I4USB9)
  UDP-N-acetyl-alpha-D-muramoyl-L-alanyl-D-glutamate + meso-2,6-diaminopimelate + ATP = UDP-N-acetyl-alpha-D-muramoyl-L-alanyl-gamma-D-glutamyl-meso-2,6-diaminopimelate + ADP + phosphate + H(+) [RHEA:23676]
Member: peptidoglycan glycosyltransferase (EC 2.4.99.28). Genes: GRI75_02425 (A0A6I4UP27), rodA (GRI75_03395, A0A6I4USF8), GRI75_12150 (A0A6I4UU10), mtgA (GRI75_08990, A0A6I4UXR8), GRI75_12995 (A0A6I4V0N5), GRI75_13700 (A0A6I4V130)
  [GlcNAc-(1->4)-Mur2Ac(oyl-L-Ala-gamma-D-Glu-L-Lys-D-Ala-D-Ala)](n)-di-trans,octa-cis-undecaprenyl diphosphate + beta-D-GlcNAc-(1->4)-Mur2Ac(oyl-L-Ala-gamma-D-Glu-L-Lys-D-Ala-D-Ala)-di-trans,octa-cis-undecaprenyl diphosphate = [GlcNAc-(1->4)-Mur2Ac(oyl-L-Ala-gamma-D-Glu-L-Lys-D-Ala-D-Ala)](n+1)-di-trans,octa-cis-undecaprenyl diphosphate + di-trans,octa-cis-undecaprenyl diphosphate + H(+) [RHEA:23708]
Member: UDP-N-acetylmuramoyl-tripeptide--D-alanyl-D-alanine ligase (EC 6.3.2.10). Genes: murF (GRI75_08500, A0A6I4URT1)
  D-alanyl-D-alanine + UDP-N-acetyl-alpha-D-muramoyl-L-alanyl-gamma-D-glutamyl-meso-2,6-diaminopimelate + ATP = UDP-N-acetyl-alpha-D-muramoyl-L-alanyl-gamma-D-glutamyl-meso-2,6-diaminopimeloyl-D-alanyl-D-alanine + ADP + phosphate + H(+) [RHEA:28374]
Member: phospho-N-acetylmuramoyl-pentapeptide-transferase (EC 2.7.8.13). Genes: mraY (GRI75_08495, A0A6I4UV76)
  UDP-N-acetyl-alpha-D-muramoyl-L-alanyl-gamma-D-glutamyl-meso-2,6-diaminopimeloyl-D-alanyl-D-alanine + di-trans,octa-cis-undecaprenyl phosphate = di-trans,octa-cis-undecaprenyl diphospho-N-acetyl-alpha-D-muramoyl-L-alanyl-D-glutamyl-meso-2,6-diaminopimeloyl-D-alanyl-D-alanine + UMP [RHEA:28386]
Member: undecaprenyldiphospho-muramoylpentapeptide beta-N-acetylglucosaminyltransferase (EC 2.4.1.227). Genes: murG (GRI75_08480, A0A6I4UT73)
  di-trans,octa-cis-undecaprenyl diphospho-N-acetyl-alpha-D-muramoyl-L-alanyl-D-glutamyl-meso-2,6-diaminopimeloyl-D-alanyl-D-alanine + UDP-N-acetyl-alpha-D-glucosamine = di-trans,octa-cis-undecaprenyl diphospho-[N-acetyl-alpha-D-glucosaminyl-(1->4)]-N-acetyl-alpha-D-muramoyl-L-alanyl-D-glutamyl-meso-2,6-diaminopimeloyl-D-alanyl-D-alanine + UDP + H(+) [RHEA:31227]
Other members. Genes: murJ (GRI75_03020, A0A6I4UNS0), GRI75_03100 (A0A6I4UQC2), GRI75_04190 (A0A6I4UUS2), GRI75_13735 (A0A6I4UUV2), GRI75_14080 (A0A6I4UVH1), GRI75_13000 (A0A6I4UVH2), GRI75_09210 (A0A6I4UWM1), GRI75_11305 (A0A6I4UY11), GRI75_10225 (A0A6I4UYP8)
